pyrimidine ribonucleosides salvage I

Organism: Calotropis gigantea
Source: CgiganteaCyc enzyme list, placed on PMN pathways by enzyme name (computationally predicted pathway/genome database)

Identifier: PWY-7193
Pathway class: Pyrimidine Nucleotide Salvage
Part of: superpathway of pyrimidine ribonucleosides salvage
Linked pathways: CMP -> CMP phosphorylation; UMP -> UTP and CTP de novo biosynthesis
Evidence in the reference record: experimental

Summary (from the reference record of this pathway):
General Background The essential ribonucleoside triphosphates (UTP and CTP) can be synthesized either de novo (see superpathway of pyrimidine ribonucleotides de novo biosynthesis) or by utilizing free pyrimidine bases (uracil and cytosine) or their nucleosides (uridine and cytidine) by importing them from the environment. Both free bases and nucleosides can be imported into the cell by specialized transporters [PMID 8982282, 22616996, 22857534]. On the other hand, nucleotides (which are phosphorylated) can not be imported due to their negative charge, and thus can not be salvaged from the environment. Salvage is very important for many types of organisms and cells. Studies with the plant Arabidopsis thaliana showed that uracil salvage is necessary for early development [PMID 19563437] and that uridine salvage plays a crucial role in photoassimilate allocation and partioning [PMID 21828290]. The inability to salvage uracil caused a light-dependent dramatic pale-green to albino phenotype, dwarfism and the inability to produce viable progeny in loss-of-function mutants [PMID 19563437]. In mammals it is generally accepted that only the liver and kidney maintain de novo pyrimidine and purine synthesis, and supply other tissues and organs, including the brain, with pyrimidine nucleosides (mainly uridine) and purine nucleosides and bases for nucleotide synthesis [PMID 11782482, 15772079, 16769123]. Any of the pyrimidine bases and pyrimidine nucleosides can in theory serve as a total source of pyrimidine for ribonucleoside triphosphates biosynthesis (and subsequently for deoxyribonucleoside triphosphates synthesis). It is well documented that yeast prefer to salvage nucleobases, while animals prefer the salvage of nucleosides. About This Pathway The key enzyme in this salvage pathway is uridine-cytidine kinase (also known as uridine kinase, EC 2.7.1.48). This enzyme catalyzes the phosphorylation of the nucleosides uridine and cytidine to their monophosphate forms. The enzyme is found in archaea, bacteria, fungi, plants and animals, although some differences exists among the enzymes. For example, the enzyme from Escherichia coli prefers GTP as the phosphate donor [PMID 211379], while the mammalian enzyme prefers ATP. The enzymes from Arabidopsis thaliana are dual-domain proteins, with the second domain resembling EC 2.4.2.9, uracil phosphoribosyltransferase, although they were shown to lack such activity [PMID 19563437]. Another enzyme that participates in the salvage of nucleosides is cytidine deaminase (EC 3.5.4.5). It has been shown in Escherichia coli that exogenously supplied cytidine is not directly converted to CMP. Instead, a very active cytidine deaminase converts it rapidly to uridine, which is phosphorylated to UMP, and eventually converted to UTP and CTP. However, exogenously supplied cytidine will be phosphorylated to CMP if cytidine deaminase is blocked by mutation. This pathway was shown to be the exclusive pyrimidine ribonucleoside salvage pathway operating in potato tubers [PMID 12244448].

Steps:
1. H+ + H2O + cytidine => uridine + ammonium (EC 3.5.4.5; CYTIDEAM2-RXN)
   enzyme: cytidine deaminase, encoded by CAL_G000931
2. uridine + ATP => H+ + UMP + ADP (EC 2.7.1.48; URIDINEKIN-RXN)
   enzyme: uridine kinase, encoded by CAL_G010282, CAL_G019078, CAL_G010215, CAL_G012041, CAL_G013396, CAL_G001280, CAL_G005222
3. cytidine + ATP => CMP + ADP + H+ (EC 2.7.1.48, 2.7.1.213; CYTIKIN-RXN)
   no enzyme is linked to this step in the database

Genes (8): CAL_G000931, CAL_G010282, CAL_G019078, CAL_G010215, CAL_G012041, CAL_G013396, CAL_G001280, CAL_G005222
